One subsystem of Gut microbiome atlas model msp_0634, a genome-scale metabolic model of unclassified Flavonifractor (metagenomic species pangenome msp_0634): 3 reactions.
The model file names no subsystems; reactions are grouped by the subsystem or pathway that their identifiers have in BiGG, VMH, KEGG or MetaCyc, so a group may be only a fragment of its pathway.

1. rxn07679, EC 4.2.1.17, 4.2.1.74
   H2O + trans-2-Enoyl-OPC8-CoA => 3-Hydroxy-OPC8-CoA  (cytosol)

2. rxn07683, EC 4.2.1.17, 4.2.1.74
   H2O + trans-2-Enoyl-OPC6-CoA => 3-Hydroxy-OPC6-CoA  (cytosol)

3. rxn07687, EC 4.2.1.17, 4.2.1.74
   H2O + trans-2-Enoyl-OPC4-CoA => 3-Hydroxy-OPC4-CoA  (cytosol)

Subsystem: alpha-Linolenic acid metabolism